Aminoacyl-tRNA biosynthesis in unclassified Lachnoclostridium (metagenomic species pangenome msp_1194)
Subsystem of Gut microbiome atlas model msp_1194, a genome-scale metabolic model of unclassified Lachnoclostridium (metagenomic species pangenome msp_1194). It holds 13 reactions.
The model file names no subsystems; reactions are grouped by the subsystem or pathway that their identifiers have in BiGG, VMH, KEGG or MetaCyc, so a group may be only a fragment of its pathway.

reaction | equation | compartment | EC | gene rule | PMID
L-Tyrosine:tRNA(Tyr) ligase (AMP-forming) | ATP + H+ + L-Tyrosine + tRNA(Tyr) => PPi + AMP + L-Tyrosyl-tRNA(Tyr) | cytosol | 6.1.1.1 | - | -
L-Alanine:tRNA(Ala) ligase (AMP-forming) | ATP + L-Alanine + H+ + tRNA(Ala) => PPi + AMP + L-Alanyl-tRNA | cytosol | 6.1.1.7 | - | -
L-Arginine:tRNA(Arg) ligase (AMP-forming) | ATP + L-Arginine + H+ + tRNA(Arg) => PPi + AMP + L-Arginyl-tRNA | cytosol | 6.1.1.19 | - | -
L-Glutamine:tRNA(Gln) ligase (AMP-forming) | ATP + L-Glutamine + H+ + tRNA(Gln) => PPi + AMP + Gln-tRNA(Gln) | cytosol | 6.1.1.18 | - | -
L-Isoleucine:tRNA(Ile) ligase (AMP-forming) | ATP + H+ + L-Isoleucine + tRNA(Ile) => PPi + AMP + L-Isoleucyl-tRNA(Ile) | cytosol | 6.1.1.5 | - | -
L-Methionine:tRNAMet ligase (AMP-forming) | ATP + L-Methionine + H+ + tRNA(Met) => PPi + AMP + L-Methionyl-tRNA | cytosol | 6.1.1.10 | - | -
L-Phenylalanine:tRNA(Ala) ligase (AMP-forming) | ATP + L-Phenylalanine + H+ + tRNA(Phe) => PPi + AMP + L-Phenylalanyl-tRNA(Phe) | cytosol | 6.1.1.20 | - | -
L-Proline:tRNA(Pro) ligase (AMP-forming) | ATP + H+ + L-Proline + tRNA(Pro) => PPi + AMP + L-Prolyl-tRNA(Pro) | cytosol | 6.1.1.15 | - | -
L-Serine:tRNA(Ser) ligase (AMP-forming) | ATP + L-Serine + tRNA(Ser) => PPi + AMP + L-Seryl-tRNA(Ser) | cytosol | 6.1.1.11 | - | -
L-Threonine:tRNA(Thr) ligase (AMP-forming) | ATP + L-Threonine + tRNA(Thr) => PPi + AMP + L-Threonyl-tRNA(Thr) | cytosol | 6.1.1.3 | - | -
L-Tryptophan -tRNA(Trp) ligase (AMP-forming) | ATP + L-Tryptophan + H+ + tRNA(Trp) => PPi + AMP + L-Tryptophanyl-tRNA(Trp) | cytosol | 6.1.1.2 | - | -
L-Valine:tRNAVal ligase (AMP-forming) | ATP + H+ + L-Valine + tRNA(Val) => PPi + AMP + L-Valyl-tRNA(Val) | cytosol | 6.1.1.9 | - | -
L-Aspartate:tRNA(Asp) ligase (AMP-forming) | ATP + L-Aspartate + H+ + tRNA(Asp) => PPi + AMP + L-Aspartyl-tRNA(Asp) | cytosol | 6.1.1.12, 6.1.1.23 | - | -